Coenzyme metabolism > lipoic acid biosynthesis > lipoyltransferase
Setaria viridis, MapMan bin assignment (PLAZA 5.0)

Identifier: 7.15.2
Parent bin: Coenzyme metabolism > lipoic acid biosynthesis

Genes assigned to this bin (2):
- LOC117838765 (octanoyltransferase LIP2, mitochondrial)
- LOC117849427 (octanoyltransferase LIP2p, chloroplastic)
